# Amino acid metabolism > biosynthesis > serine family > cysteine > serine O-acetyltransferase (SAT)

Organism: Quercus lobata
Source: MapMan bin assignment (PLAZA 5.0)

Genes assigned to this bin (6):
LOC115950817, QL05p068287, LOC115957575, LOC115950839, SERAT1;1, LOC115992176

Identifier: 4.1.4.2.1
Parent bin: Amino acid metabolism > biosynthesis > serine family > cysteine
